Organism: Gordonia asplenii. Proteins placed by automatic annotation (unreviewed entries).

Member: thymidylate synthase (EC 2.1.1.45). Genes: thyA (HH308_01435, A0A848KSM2)
  dUMP + (6R)-5,10-methylene-5,6,7,8-tetrahydrofolate = 7,8-dihydrofolate + dTMP [RHEA:12104]
Member: thymidylate synthase (FAD) (EC 2.1.1.148). Genes: thyX (HH308_01515, A0A848KUN0)
  dUMP + (6R)-5,10-methylene-5,6,7,8-tetrahydrofolate + NADPH + H(+) = dTMP + (6S)-5,6,7,8-tetrahydrofolate + NADP(+) [RHEA:29043]

Pathway: dTTP biosynthesis (pyrimidine metabolism) in Gordonia asplenii.
